EMBL GEMs Chlorobium chlorochromatii CaD3: Aromatic Compound degradation
Organism: Chlorobium chlorochromatii CaD3
6 reactions and 1 gene.
The model file names no subsystems; reactions are grouped by the subsystem or pathway that their identifiers have in BiGG, VMH, KEGG or MetaCyc, so a group may be only a fragment of its pathway.

reaction | equation | compartment | EC | gene rule | PMID
BSCT: Benzoylsuccinyl-CoA thiolase | CoA + 4 H+ + O-Succinylbenzoyl-CoA <=> Succinyl-CoA + Benzoyl-CoA | cytosol | - | - | -
SUCBZT1: Succinyl:benzoate CoA transferase | 4 H+ + Succinyl-CoA + Benzoate <=> Succinate + Benzoyl-CoA | cytosol | - | WP_011361114.1 | -
SUCBZT2: Succinyl:4-hydroxybenzoate CoA transferase | 4-Hydroxybenzoate + Succinyl-CoA <=> Succinate + 4 hydroxybenoyl CoA | cytosol | - | WP_011361114.1 | -
4HBZR: 4-hydroxybenzoylCoA reducatse | 6 H+ + 4 hydroxybenoyl CoA + Ferredoxin (reduced form 4:2) => H2O + Benzoyl-CoA + Ferredoxin (oxidized form 4:2) | cytosol | - | - | -
BZALDH: Benzyl alcohol dehydrogenase | NAD+ + Benzyl alcohol <=> H+ + NADH + Benzaldehyde | cytosol | 1.1.1.90 | - | -
BZDH: Benzaldehyde dehydrogenase | H2O + NAD+ + Benzaldehyde => 2 H+ + NADH + Benzoate | cytosol | 1.2.1.29 | - | -